Glycine and Serine Metabolism in Hyunsoonleella jejuensis DSM 21035
Subsystem of EMBL GEMs Hyunsoonleella jejuensis DSM 21035, a genome-scale metabolic model of Hyunsoonleella jejuensis DSM 21035. It holds 10 reactions and 10 genes.
The model file names no subsystems; reactions are grouped by the subsystem or pathway that their identifiers have in BiGG, VMH, KEGG or MetaCyc, so a group may be only a fragment of its pathway.

1. D-serine dehydrogenase (DSERDHr)
   Nicotinamide adenine dinucleotide phosphate + D-Serine <=> 2-Aminomalonate semialdehyde + H+ + Nicotinamide adenine dinucleotide phosphate - reduced  (cytosol)
   Genes: WP_092574993.1

2. L-serine dehydrogenase (LSERDHr), EC 1.1.1.276
   Nicotinamide adenine dinucleotide phosphate + L-Serine <=> 2-Aminomalonate semialdehyde + H+ + Nicotinamide adenine dinucleotide phosphate - reduced  (cytosol)
   Genes: WP_092574993.1

3. Glycine hydroxymethyltransferase, reversible (GHMT2r), EC 2.1.2.1
   L-Serine + 5,6,7,8-Tetrahydrofolate <=> Glycine + H2O + 5,10-Methylenetetrahydrofolate  (cytosol)
   Genes: WP_092580079.1

4. Glycine C-acetyltransferase (GLYAT), EC 2.3.1.37
   Acetyl-CoA + Glycine <=> L-2-Amino-3-oxobutanoate + Coenzyme A  (cytosol)
   Genes: WP_092578302.1 or WP_092578567.1

5. Glycerate kinase (GLYCK2), EC 2.7.1.31
   ATP + (R)-Glycerate => D-Glycerate 2-phosphate + ADP + H+  (cytosol)
   Genes: WP_092575493.1

6. Phosphoglycerate dehydrogenase (PGCD), EC 1.1.1.95
   3-Phospho-D-glycerate + Nicotinamide adenine dinucleotide => 3-Phosphohydroxypyruvate + H+ + Nicotinamide adenine dinucleotide - reduced  (cytosol)
   Genes: WP_092575511.1 or WP_092579975.1

7. Phosphoserine transaminase (PSERT), EC 2.6.1.52
   3-Phosphohydroxypyruvate + L-Glutamate => 2-Oxoglutarate + O-Phospho-L-serine  (cytosol)
   Genes: WP_092579977.1

8. Sarcosine oxidase (SARCOX), EC 1.5.3.1
   H2O + O2 + Sarcosine => Formaldehyde + Glycine + Hydrogen peroxide  (cytosol)
   Genes: WP_092580894.1

9. D-serine deaminase (SERD_D), EC 4.3.1.18
   D-Serine => Ammonium + Pyruvate  (cytosol)
   Genes: WP_092580437.1

10. L-serine deaminase (SERD_L), EC 4.3.1.19
   L-Serine => Ammonium + Pyruvate  (cytosol)
   Genes: WP_092580437.1

Genes: WP_092574993.1, WP_092580079.1, WP_092578302.1, WP_092578567.1, WP_092575493.1, WP_092575511.1, WP_092579975.1, WP_092579977.1, WP_092580894.1, WP_092580437.1